Aliivibrio_finisterrensis_MAG_01_testmultiplegenomes (TheMEMOLab/SalmonMicrobialGenomeAtlas_SMGA): Transport
Organism: Aliivibrio finisterrensis
119 reactions and 87 genes.
The model file names no subsystems; reactions are grouped by the subsystem or pathway that their identifiers have in BiGG, VMH, KEGG or MetaCyc, so a group may be only a fragment of its pathway.

1. trehalose transport via PEP Pyr PTS (R_rxn02005)
   Trehalose [extracellular space] + Phosphoenolpyruvate [cytosol] <=> Pyruvate [cytosol] + Alpha,alpha'-Trehalose 6-phosphate [cytosol]
   Genes: Aliivibrio_finisterrensis_MAG_01__testmultiplegenomes.RAST.CDS.1555

2. N Acetyl D glucosamine transport via PEP Pyr PTS (R_rxn05485)
   N-Acetyl-D-glucosamine [extracellular space] + Phosphoenolpyruvate [cytosol] <=> Pyruvate [cytosol] + N-Acetyl-D-glucosamine 6-phosphate [cytosol]
   Genes: Aliivibrio_finisterrensis_MAG_01__testmultiplegenomes.RAST.CDS.1555

3. arbutin transport via PEP Pyr PTS (R_rxn05501)
   Arbutin [extracellular space] + Phosphoenolpyruvate [cytosol] <=> Pyruvate [cytosol] + Arbutin 6-phosphate [cytosol]
   Genes: Aliivibrio_finisterrensis_MAG_01__testmultiplegenomes.RAST.CDS.1555

4. cellobiose transport via PEP Pyr PTS (R_rxn05518)
   Cellobiose [extracellular space] + Phosphoenolpyruvate [cytosol] <=> Pyruvate [cytosol] + 6-Phospho-beta-D-glucosyl-(1,4)-D-glucose [cytosol]
   Genes: Aliivibrio_finisterrensis_MAG_01__testmultiplegenomes.RAST.CDS.630 or Aliivibrio_finisterrensis_MAG_01__testmultiplegenomes.RAST.CDS.631 or Aliivibrio_finisterrensis_MAG_01__testmultiplegenomes.RAST.CDS.627

5. D fructose transport via PEP Pyr PTS (R_rxn05560)
   D-Fructose [extracellular space] + Phosphoenolpyruvate [cytosol] <=> Pyruvate [cytosol] + D-Fructose 1-phosphate [cytosol]
   Genes: Aliivibrio_finisterrensis_MAG_01__testmultiplegenomes.RAST.CDS.1555

6. Galactitol transport via PEP Pyr PTS (R_rxn05567)
   Galactitol [extracellular space] + Phosphoenolpyruvate [cytosol] <=> Pyruvate [cytosol] + Galactitol 1-phosphate [cytosol]
   Genes: Aliivibrio_finisterrensis_MAG_01__testmultiplegenomes.RAST.CDS.1555

7. D glucosamine transport via PEP Pyr PTS (R_rxn05569)
   D-Glucosamine [extracellular space] + Phosphoenolpyruvate [cytosol] <=> Pyruvate [cytosol] + D-Glucosamine 6-phosphate [cytosol]
   Genes: Aliivibrio_finisterrensis_MAG_01__testmultiplegenomes.RAST.CDS.1555

8. maltose transport via PEP Pyr PTS (R_rxn05607)
   Maltose [extracellular space] + Phosphoenolpyruvate [cytosol] <=> Pyruvate [cytosol] + Maltose 6'-phosphate [cytosol]
   Genes: Aliivibrio_finisterrensis_MAG_01__testmultiplegenomes.RAST.CDS.1555

9. D mannose transport via PEP Pyr PTS (R_rxn05610)
   D-Mannose [extracellular space] + Phosphoenolpyruvate [cytosol] <=> Pyruvate [cytosol] + D-Mannose 6-phosphate [cytosol]
   Genes: Aliivibrio_finisterrensis_MAG_01__testmultiplegenomes.RAST.CDS.1555

10. mannitol transport via PEP Pyr PTS (R_rxn05617)
   D-Mannitol [extracellular space] + Phosphoenolpyruvate [cytosol] <=> Pyruvate [cytosol] + D-Mannitol 1-phosphate [cytosol]
   Genes: Aliivibrio_finisterrensis_MAG_01__testmultiplegenomes.RAST.CDS.1555 or Aliivibrio_finisterrensis_MAG_01__testmultiplegenomes.RAST.CDS.73 or Aliivibrio_finisterrensis_MAG_01__testmultiplegenomes.RAST.CDS.73 or Aliivibrio_finisterrensis_MAG_01__testmultiplegenomes.RAST.CDS.73

11. salicin transport via PEP Pyr PTS (R_rxn05647)
   Salicin [extracellular space] + Phosphoenolpyruvate [cytosol] <=> Pyruvate [cytosol] + salc6p [cytosol]
   Genes: Aliivibrio_finisterrensis_MAG_01__testmultiplegenomes.RAST.CDS.1555

12. sucrose transport via PEP Pyr PTS (R_rxn05655)
   Sucrose [extracellular space] + Phosphoenolpyruvate [cytosol] <=> Pyruvate [cytosol] + Sucrose 6-phosphate [cytosol]
   Genes: Aliivibrio_finisterrensis_MAG_01__testmultiplegenomes.RAST.CDS.1555

13. D sorbitol transport via PEP Pyr PTS periplasm (R_rxn09242)
   D-Sorbitol [extracellular space] + Phosphoenolpyruvate [cytosol] <=> Pyruvate [cytosol] + D-Sorbitol 6-phosphate [cytosol]
   Genes: Aliivibrio_finisterrensis_MAG_01__testmultiplegenomes.RAST.CDS.1555

14. phosphate transporting ATPase (R_rxn05145), EC 3.6.3.27, 3.A.1.7.-, 7.3.2.1
   ATP [cytosol] + H2O [cytosol] + Phosphate [extracellular space] => H+ [cytosol] + ADP [cytosol] + 2 Phosphate [cytosol]
   Genes: Aliivibrio_finisterrensis_MAG_01__testmultiplegenomes.RAST.CDS.1304 or Aliivibrio_finisterrensis_MAG_01__testmultiplegenomes.RAST.CDS.1303 or Aliivibrio_finisterrensis_MAG_01__testmultiplegenomes.RAST.CDS.1301 or Aliivibrio_finisterrensis_MAG_01__testmultiplegenomes.RAST.CDS.1302

15. Heme transport via ABC system (R_rxn05148)
   ATP [cytosol] + H2O [cytosol] + Protoheme [extracellular space] => H+ [cytosol] + ADP [cytosol] + Phosphate [cytosol] + Protoheme [cytosol]
   Genes: Aliivibrio_finisterrensis_MAG_01__testmultiplegenomes.RAST.CDS.1506 or Aliivibrio_finisterrensis_MAG_01__testmultiplegenomes.RAST.CDS.1505 or Aliivibrio_finisterrensis_MAG_01__testmultiplegenomes.RAST.CDS.1507 or Aliivibrio_finisterrensis_MAG_01__testmultiplegenomes.RAST.CDS.1504

16. zinc transport via ABC system (R_rxn05150), EC 3.A.1.15.-, 7.2.2.s
   ATP [cytosol] + H2O [cytosol] + Zinc [extracellular space] => H+ [cytosol] + ADP [cytosol] + Phosphate [cytosol] + Zinc [cytosol]
   Genes: Aliivibrio_finisterrensis_MAG_01__testmultiplegenomes.RAST.CDS.141

17. sulfate transporting ATPase (R_rxn05153), EC 3.6.3.25
   ATP [cytosol] + H2O [cytosol] + Sulfate [extracellular space] => H+ [cytosol] + ADP [cytosol] + Phosphate [cytosol] + Sulfate [cytosol]
   Genes: Aliivibrio_finisterrensis_MAG_01__testmultiplegenomes.RAST.CDS.1552

18. sulfate transport in via proton symport (R_rxn05651), EC 2.A.53.-.-
   H+ [extracellular space] + Sulfate [extracellular space] <=> H+ [cytosol] + Sulfate [cytosol]
   Genes: Aliivibrio_finisterrensis_MAG_01__testmultiplegenomes.RAST.CDS.1583

19. nonpolar amino acid transporting ATPase (R_rxn05165), EC 3.6.3.22
   ATP [cytosol] + H2O [cytosol] + L-Proline [extracellular space] => H+ [cytosol] + ADP [cytosol] + Phosphate [cytosol] + L-Proline [cytosol]
   Genes: Aliivibrio_finisterrensis_MAG_01__testmultiplegenomes.RAST.CDS.1024 or Aliivibrio_finisterrensis_MAG_01__testmultiplegenomes.RAST.CDS.1025 or Aliivibrio_finisterrensis_MAG_01__testmultiplegenomes.RAST.CDS.1026

20. TRANS RXNBWI 115637cemaizeexpPRO (R_rxn05638)
   H+ [extracellular space] + L-Proline [extracellular space] <=> H+ [cytosol] + L-Proline [cytosol]
   Genes: unknown gene

21. nickel transport via ABC system (R_rxn05174), EC 3.6.3.24, 7.2.2.i
   ATP [cytosol] + H2O [cytosol] + Nickel [extracellular space] => H+ [cytosol] + ADP [cytosol] + Phosphate [cytosol] + Nickel [cytosol]
   Genes: (Aliivibrio_finisterrensis_MAG_01__testmultiplegenomes.RAST.CDS.657 or Aliivibrio_finisterrensis_MAG_01__testmultiplegenomes.RAST.CDS.658) or Aliivibrio_finisterrensis_MAG_01__testmultiplegenomes.RAST.CDS.660 or Aliivibrio_finisterrensis_MAG_01__testmultiplegenomes.RAST.CDS.504 or Aliivibrio_finisterrensis_MAG_01__testmultiplegenomes.RAST.CDS.505 or Aliivibrio_finisterrensis_MAG_01__testmultiplegenomes.RAST.CDS.507 or Aliivibrio_finisterrensis_MAG_01__testmultiplegenomes.RAST.CDS.506 or (Aliivibrio_finisterrensis_MAG_01__testmultiplegenomes.RAST.CDS.661 or Aliivibrio_finisterrensis_MAG_01__testmultiplegenomes.RAST.CDS.1542) or Aliivibrio_finisterrensis_MAG_01__testmultiplegenomes.RAST.CDS.503

22. thiamine transport via ABC system (R_rxn05177), EC 7.6.2.p
   ATP [cytosol] + H2O [cytosol] + Thiamin [extracellular space] => H+ [cytosol] + ADP [cytosol] + Phosphate [cytosol] + Thiamin [cytosol]
   Genes: Aliivibrio_finisterrensis_MAG_01__testmultiplegenomes.RAST.CDS.602 and Aliivibrio_finisterrensis_MAG_01__testmultiplegenomes.RAST.CDS.601

23. Thiamine transporter (R_rxn09657)
   H+ [extracellular space] + Thiamin [extracellular space] <=> H+ [cytosol] + Thiamin [cytosol]
   Genes: unknown gene

24. Glycine betaine transport via ABC system (R_rxn05181), EC 3.A.1.12.-
   ATP [cytosol] + H2O [cytosol] + Glycine betaine [extracellular space] => H+ [cytosol] + ADP [cytosol] + Phosphate [cytosol] + Glycine betaine [cytosol]
   Genes: Aliivibrio_finisterrensis_MAG_01__testmultiplegenomes.RAST.CDS.1026 or Aliivibrio_finisterrensis_MAG_01__testmultiplegenomes.RAST.CDS.1024 or Aliivibrio_finisterrensis_MAG_01__testmultiplegenomes.RAST.CDS.1025

25. D methionine transport via ABC system (R_rxn05183), EC 7.4.2.j
   ATP [cytosol] + H2O [cytosol] + D-Methionine [extracellular space] => H+ [cytosol] + ADP [cytosol] + Phosphate [cytosol] + D-Methionine [cytosol]
   Genes: Aliivibrio_finisterrensis_MAG_01__testmultiplegenomes.RAST.CDS.666 and Aliivibrio_finisterrensis_MAG_01__testmultiplegenomes.RAST.CDS.665

26. ATP phosphohydrolase ferric ion transporting (R_rxn05195), EC 3.6.3.30, 7.2.2.e
   ATP [cytosol] + H2O [cytosol] + Iron (Fe3+) [extracellular space] => H+ [cytosol] + ADP [cytosol] + Phosphate [cytosol] + Iron (Fe3+) [cytosol]
   Genes: unknown gene

27. Uracil permease (R_rxn05197), EC 2.A.40.-.-
   H+ [extracellular space] + Uracil [extracellular space] <=> H+ [cytosol] + Uracil [cytosol]
   Genes: (Aliivibrio_finisterrensis_MAG_01__testmultiplegenomes.RAST.CDS.1141 or Aliivibrio_finisterrensis_MAG_01__testmultiplegenomes.RAST.CDS.845) or (Aliivibrio_finisterrensis_MAG_01__testmultiplegenomes.RAST.CDS.845 or Aliivibrio_finisterrensis_MAG_01__testmultiplegenomes.RAST.CDS.1141)

28. TRANS RXN 206ce (R_rxn05202), EC 2.A.40.-.-
   H+ [extracellular space] + Xanthine [extracellular space] <=> H+ [cytosol] + Xanthine [cytosol]
   Genes: Aliivibrio_finisterrensis_MAG_01__testmultiplegenomes.RAST.CDS.41 or Aliivibrio_finisterrensis_MAG_01__testmultiplegenomes.RAST.CDS.41

29. Transport of deoxycytidine extracellular (R_rxn05205)
   Deoxycytidine [extracellular space] + H+ [extracellular space] <=> H+ [cytosol] + Deoxycytidine [cytosol]
   Genes: Aliivibrio_finisterrensis_MAG_01__testmultiplegenomes.RAST.CDS.930 or Aliivibrio_finisterrensis_MAG_01__testmultiplegenomes.RAST.CDS.176

30. TRANS RXNBWI 115525cemaizeexpNA plus (R_rxn05209)
   2 H+ [cytosol] + Sodium [extracellular space] <=> 2 H+ [extracellular space] + Sodium [cytosol]
   Genes: Aliivibrio_finisterrensis_MAG_01__testmultiplegenomes.RAST.CDS.1579 or Aliivibrio_finisterrensis_MAG_01__testmultiplegenomes.RAST.CDS.255 or (Aliivibrio_finisterrensis_MAG_01__testmultiplegenomes.RAST.CDS.747 or Aliivibrio_finisterrensis_MAG_01__testmultiplegenomes.RAST.CDS.1288) or Aliivibrio_finisterrensis_MAG_01__testmultiplegenomes.RAST.CDS.590 or Aliivibrio_finisterrensis_MAG_01__testmultiplegenomes.RAST.CDS.1505 or Aliivibrio_finisterrensis_MAG_01__testmultiplegenomes.RAST.CDS.1507 or Aliivibrio_finisterrensis_MAG_01__testmultiplegenomes.RAST.CDS.1504 or Aliivibrio_finisterrensis_MAG_01__testmultiplegenomes.RAST.CDS.1506 or Aliivibrio_finisterrensis_MAG_01__testmultiplegenomes.RAST.CDS.1244

31. Alanine Sodium symporter (R_rxn05215)
   L-Alanine [extracellular space] + Sodium [extracellular space] <=> L-Alanine [cytosol] + Sodium [cytosol]
   Genes: Aliivibrio_finisterrensis_MAG_01__testmultiplegenomes.RAST.CDS.221 or Aliivibrio_finisterrensis_MAG_01__testmultiplegenomes.RAST.CDS.169

32. TRANS RXNBWI 115637cemaizeexpL ALPHA ALANINE (R_rxn05496)
   L-Alanine [extracellular space] + H+ [extracellular space] <=> H+ [cytosol] + L-Alanine [cytosol]
   Genes: Aliivibrio_finisterrensis_MAG_01__testmultiplegenomes.RAST.CDS.169 or Aliivibrio_finisterrensis_MAG_01__testmultiplegenomes.RAST.CDS.221

33. TRANS RXNBWI 115637cemaizeexpL ASPARTATE (R_rxn05217)
   L-Aspartate [extracellular space] + H+ [extracellular space] <=> H+ [cytosol] + L-Aspartate [cytosol]
   Genes: unknown gene

34. L asparate transport via proton symport 3 H (R_rxn10155)
   L-Aspartate [extracellular space] + 3 H+ [extracellular space] <=> 3 H+ [cytosol] + L-Aspartate [cytosol]
   Genes: Aliivibrio_finisterrensis_MAG_01__testmultiplegenomes.RAST.CDS.175 or Aliivibrio_finisterrensis_MAG_01__testmultiplegenomes.RAST.CDS.77

35. nonpolar amino acid transporting ATPase (R_rxn05219), EC 3.6.3.22
   ATP [cytosol] + H2O [cytosol] + L-Methionine [extracellular space] => H+ [cytosol] + ADP [cytosol] + Phosphate [cytosol] + L-Methionine [cytosol]
   Genes: (Aliivibrio_finisterrensis_MAG_01__testmultiplegenomes.RAST.CDS.666 and Aliivibrio_finisterrensis_MAG_01__testmultiplegenomes.RAST.CDS.665) or Aliivibrio_finisterrensis_MAG_01__testmultiplegenomes.RAST.CDS.664

36. TRANS RXNBWI 115637cemaizeexpMET (R_rxn09672)
   H+ [extracellular space] + L-Methionine [extracellular space] <=> H+ [cytosol] + L-Methionine [cytosol]
   Genes: unknown gene

37. D glucose transport via PEP Pyr PTS (R_rxn05226)
   D-Glucose [extracellular space] + Phosphoenolpyruvate [cytosol] => Pyruvate [cytosol] + D-Glucose 6-phosphate [cytosol]
   Genes: Aliivibrio_finisterrensis_MAG_01__testmultiplegenomes.RAST.CDS.1555 or Aliivibrio_finisterrensis_MAG_01__testmultiplegenomes.RAST.CDS.1556 or Aliivibrio_finisterrensis_MAG_01__testmultiplegenomes.RAST.CDS.1554

38. TRANS RXNBWI 115637cemaizeexpLEU (R_rxn05243)
   H+ [extracellular space] + L-Leucine [extracellular space] <=> H+ [cytosol] + L-Leucine [cytosol]
   Genes: unknown gene

39. TRANS RXNBWI 115637cemaizeexpILE (R_rxn05244)
   H+ [extracellular space] + L-Isoleucine [extracellular space] <=> H+ [cytosol] + L-Isoleucine [cytosol]
   Genes: unknown gene

40. folate transport via proton simport (R_rxn05255)
   Folate [extracellular space] + H+ [extracellular space] <=> H+ [cytosol] + Folate [cytosol]
   Genes: unknown gene

41. TRANS RXNBWI 115637cemaizeexpGLT (R_rxn05297)
   L-Glutamate [extracellular space] + H+ [extracellular space] <=> H+ [cytosol] + L-Glutamate [cytosol]
   Genes: unknown gene

42. TRANS RXNBWI 115637cemaizeexpHIS (R_rxn05299)
   H+ [extracellular space] + L-Histidine [extracellular space] <=> H+ [cytosol] + L-Histidine [cytosol]
   Genes: unknown gene

43. TRANS RXNBWI 115637cemaizeexpTHR (R_rxn05300)
   H+ [extracellular space] + L-Threonine [extracellular space] <=> H+ [cytosol] + L-Threonine [cytosol]
   Genes: unknown gene

44. TRANS RXNBWI 115637cemaizeexpTYR (R_rxn05301), EC 2.A.3.1.-
   H+ [extracellular space] + L-Tyrosine [extracellular space] <=> H+ [cytosol] + L-Tyrosine [cytosol]
   Genes: unknown gene

45. TRANS RXNBWI 115637cemaizeexpARG (R_rxn05303)
   L-Arginine [extracellular space] + H+ [extracellular space] <=> H+ [cytosol] + L-Arginine [cytosol]
   Genes: unknown gene

46. arginineornithine antiporter periplasm (R_rxn08153)
   L-Arginine [extracellular space] + Ornithine [cytosol] <=> Ornithine [extracellular space] + L-Arginine [cytosol]
   Genes: Aliivibrio_finisterrensis_MAG_01__testmultiplegenomes.RAST.CDS.1559

47. TRANS RXNBWI 115637cemaizeexpPHE (R_rxn05306), EC 2.A.3.1.-
   H+ [extracellular space] + L-Phenylalanine [extracellular space] <=> H+ [cytosol] + L-Phenylalanine [cytosol]
   Genes: unknown gene

48. TRANS RXNBWI 115637cemaizeexpSER (R_rxn05307), EC 2.A.42.-.-
   H+ [extracellular space] + L-Serine [extracellular space] <=> H+ [cytosol] + L-Serine [cytosol]
   Genes: Aliivibrio_finisterrensis_MAG_01__testmultiplegenomes.RAST.CDS.1587

49. Pantothenate reversible transport via proton symport (R_rxn05308)
   H+ [extracellular space] + pnto_R [extracellular space] <=> H+ [cytosol] + pnto_R [cytosol]
   Genes: unknown gene

50. Nicotinate transport Plasma membrane (R_rxn05310)
   Nicotinate [extracellular space] <=> Nicotinate [cytosol]
   Genes: unknown gene

51. Inorganic phosphate transporter (R_rxn05312), EC 2.A.20.-.-
   H+ [cytosol] + Phosphate [cytosol] => H+ [extracellular space] + Phosphate [extracellular space]
   Genes: Aliivibrio_finisterrensis_MAG_01__testmultiplegenomes.RAST.CDS.1066

52. phosphate transport inout via three Na plus symporter (R_rxn05313), EC 2.A.58.-.-
   3 Sodium [extracellular space] + Phosphate [extracellular space] => Phosphate [cytosol] + 3 Sodium [cytosol]
   Genes: Aliivibrio_finisterrensis_MAG_01__testmultiplegenomes.RAST.CDS.1439

53. TRANS RXNBWI 115401cemaizeexpOH (R_rxn05319)
   H2O [extracellular space] <=> H2O [cytosol]
   Genes: unknown gene

54. TRANS RXN 173ce (R_rxn05466)
   Ammonium [extracellular space] <=> Ammonium [cytosol]
   Genes: Aliivibrio_finisterrensis_MAG_01__testmultiplegenomes.RAST.CDS.1016

55. CO2 transporter via diffusion (R_rxn05467)
   CO2 [extracellular space] <=> CO2 [cytosol]
   Genes: unknown gene

56. TRANS RXNAVI 26568ce (R_rxn05468)
   O2 [extracellular space] => O2 [cytosol]
   Genes: unknown gene

57. D alanine transport via proton symport (R_rxn05494), EC 2.A.3.1.-
   D-Alanine [extracellular space] + H+ [extracellular space] <=> H+ [cytosol] + D-Alanine [cytosol]
   Genes: Aliivibrio_finisterrensis_MAG_01__testmultiplegenomes.RAST.CDS.221 or Aliivibrio_finisterrensis_MAG_01__testmultiplegenomes.RAST.CDS.169

58. TRANS RXNBWI 115637cemaizeexpASN (R_rxn05508)
   L-Asparagine [extracellular space] + H+ [extracellular space] <=> H+ [cytosol] + L-Asparagine [cytosol]
   Genes: unknown gene

59. calcium transport inout via proton antiporter (R_rxn05514), EC 2.A.19.-.-
   H+ [extracellular space] + Calcium [cytosol] <=> H+ [cytosol] + Calcium [extracellular space]
   Genes: Aliivibrio_finisterrensis_MAG_01__testmultiplegenomes.RAST.CDS.346

60. Cadmium translocating P type ATPase (R_rxn05516), EC 3.6.3.3, 3.6.3.46, 3.A.3.-.-
   ATP [cytosol] + H2O [cytosol] + Cadmium [cytosol] => H+ [cytosol] + ADP [cytosol] + Phosphate [cytosol] + Cadmium [extracellular space]
   Genes: Aliivibrio_finisterrensis_MAG_01__testmultiplegenomes.RAST.CDS.1030 or Aliivibrio_finisterrensis_MAG_01__testmultiplegenomes.RAST.CDS.13

61. TRANS RXN 199ce (R_rxn05527)
   Cytosine [extracellular space] + H+ [extracellular space] <=> H+ [cytosol] + Cytosine [cytosol]
   Genes: Aliivibrio_finisterrensis_MAG_01__testmultiplegenomes.RAST.CDS.1523

62. oligopeptide transporting ATPase (R_rxn05539), EC 3.6.3.23, 3.A.1.5.-
   ATP [cytosol] + H2O [cytosol] + Cys Gly [extracellular space] => H+ [cytosol] + ADP [cytosol] + Phosphate [cytosol] + Cys Gly [cytosol]
   Genes: Aliivibrio_finisterrensis_MAG_01__testmultiplegenomes.RAST.CDS.1543 or Aliivibrio_finisterrensis_MAG_01__testmultiplegenomes.RAST.CDS.1541 or Aliivibrio_finisterrensis_MAG_01__testmultiplegenomes.RAST.CDS.1540

63. Transport of dicarboxylates extracellular (R_rxn05561), EC 2.A.56.-.-
   Fumarate [extracellular space] + H+ [extracellular space] <=> H+ [cytosol] + Fumarate [cytosol]
   Genes: Aliivibrio_finisterrensis_MAG_01__testmultiplegenomes.RAST.CDS.175 or Aliivibrio_finisterrensis_MAG_01__testmultiplegenomes.RAST.CDS.77

64. TRANS RXNBWI 115637cemaizeexpGLY (R_rxn05582), EC 2.A.3.1.-
   Glycine [extracellular space] + H+ [extracellular space] <=> H+ [cytosol] + Glycine [cytosol]
   Genes: unknown gene

65. Maltose permease MAL31 (R_rxn05605), EC 2.A.56.-.-
   H+ [extracellular space] + L-Malate [extracellular space] <=> H+ [cytosol] + L-Malate [cytosol]
   Genes: Aliivibrio_finisterrensis_MAG_01__testmultiplegenomes.RAST.CDS.175 or Aliivibrio_finisterrensis_MAG_01__testmultiplegenomes.RAST.CDS.77

66. L methionine S oxide transport via ABC system (R_rxn05613)
   ATP [cytosol] + H2O [cytosol] + L-Methionine Sulfoxide [extracellular space] => H+ [cytosol] + ADP [cytosol] + Phosphate [cytosol] + L-Methionine Sulfoxide [cytosol]
   Genes: Aliivibrio_finisterrensis_MAG_01__testmultiplegenomes.RAST.CDS.666 and Aliivibrio_finisterrensis_MAG_01__testmultiplegenomes.RAST.CDS.665

67. L methionine R oxide transport via ABC system (R_rxn05614)
   ATP [cytosol] + H2O [cytosol] + L-methionine-R-sulfoxide [extracellular space] => H+ [cytosol] + ADP [cytosol] + Phosphate [cytosol] + L-methionine-R-sulfoxide [cytosol]
   Genes: Aliivibrio_finisterrensis_MAG_01__testmultiplegenomes.RAST.CDS.666 and Aliivibrio_finisterrensis_MAG_01__testmultiplegenomes.RAST.CDS.665

68. manganese transport in via proton symport (R_rxn05618), EC 2.A.55.-.-
   H+ [extracellular space] + Manganese [extracellular space] => H+ [cytosol] + Manganese [cytosol]
   Genes: unknown gene

69. riboflavin transport in via proton symport (R_rxn05645)
   H+ [extracellular space] + Riboflavin [extracellular space] <=> H+ [cytosol] + Riboflavin [cytosol]
   Genes: unknown gene

70. spermidine transport in via proton antiport (R_rxn05652)
   H+ [extracellular space] + Spermidine [cytosol] <=> H+ [cytosol] + Spermidine [extracellular space]
   Genes: unknown gene

71. Transport of succinate extracellular (R_rxn05654), EC 2.A.56.-.-
   H+ [extracellular space] + Succinate [extracellular space] <=> H+ [cytosol] + Succinate [cytosol]
   Genes: Aliivibrio_finisterrensis_MAG_01__testmultiplegenomes.RAST.CDS.175 or Aliivibrio_finisterrensis_MAG_01__testmultiplegenomes.RAST.CDS.77

72. Succintate transport via proton symport 3 H (R_rxn10157)
   3 H+ [extracellular space] + Succinate [extracellular space] <=> 3 H+ [cytosol] + Succinate [cytosol]
   Genes: Aliivibrio_finisterrensis_MAG_01__testmultiplegenomes.RAST.CDS.175 or Aliivibrio_finisterrensis_MAG_01__testmultiplegenomes.RAST.CDS.77

73. TRANS RXNBWI 115637cemaizeexpTRP (R_rxn05663), EC 2.A.3.1.-
   H+ [extracellular space] + L-Tryptophan [extracellular space] <=> H+ [cytosol] + L-Tryptophan [cytosol]
   Genes: unknown gene

74. TRANS RXNBWI 115637cemaizeexpVAL (R_rxn05669)
   H+ [extracellular space] + L-Valine [extracellular space] <=> H+ [cytosol] + L-Valine [cytosol]
   Genes: unknown gene

75. Transport of putrescine extracellular (R_rxn05687)
   H+ [extracellular space] + Putrescine [extracellular space] <=> H+ [cytosol] + Putrescine [cytosol]
   Genes: unknown gene

76. D alanyl D alanine DalaDala transport via ABC system periplasm (R_rxn08098), EC 3.6.3.23
   ATP [cytosol] + H2O [cytosol] + D-Alanyl-D-alanine [extracellular space] => H+ [cytosol] + ADP [cytosol] + Phosphate [cytosol] + D-Alanyl-D-alanine [cytosol]
   Genes: Aliivibrio_finisterrensis_MAG_01__testmultiplegenomes.RAST.CDS.1543 or Aliivibrio_finisterrensis_MAG_01__testmultiplegenomes.RAST.CDS.1541 or Aliivibrio_finisterrensis_MAG_01__testmultiplegenomes.RAST.CDS.1540

77. ABC 5 RXNcp (R_rxn08192), EC 3.6.3.33
   ATP [cytosol] + H2O [cytosol] + Cob(I)alamin [extracellular space] => H+ [cytosol] + ADP [cytosol] + Phosphate [cytosol] + Cob(I)alamin [cytosol]
   Genes: Aliivibrio_finisterrensis_MAG_01__testmultiplegenomes.RAST.CDS.45

78. TRANS RXN 99cp (R_rxn08213)
   Choline [extracellular space] + H+ [extracellular space] <=> H+ [cytosol] + Choline [cytosol]
   Genes: Aliivibrio_finisterrensis_MAG_01__testmultiplegenomes.RAST.CDS.1544

79. Chlorideproton antiport (R_rxn08233)
   H+ [cytosol] + 2 Chloride [extracellular space] => H+ [extracellular space] + 2 Chloride [cytosol]
   Genes: unknown gene

80. cobalt Co plus 2 transport out via proton antiport periplasm (R_rxn08240)
   H+ [cytosol] + Co2+ [extracellular space] => H+ [extracellular space] + Co2+ [cytosol]
   Genes: unknown gene

81. cytochrome oxidase bd menaquinol 8 2 protons periplasm (R_rxn08287)
   2 H+ [cytosol] + 0.5 O2 [cytosol] + Menaquinol 8 [cytosol] => H2O [cytosol] + 2 H+ [extracellular space] + Menaquinone 8 [cytosol]
   Genes: Aliivibrio_finisterrensis_MAG_01__testmultiplegenomes.RAST.CDS.132 or Aliivibrio_finisterrensis_MAG_01__testmultiplegenomes.RAST.CDS.1256 or Aliivibrio_finisterrensis_MAG_01__testmultiplegenomes.RAST.CDS.1257

82. M diaminopimelic acid ABC transport periplasm (R_rxn08304), EC 7.4.2.-
   ATP [cytosol] + H2O [cytosol] + 26dap_M [extracellular space] => H+ [cytosol] + ADP [cytosol] + Phosphate [cytosol] + 26dap_M [cytosol]
   Genes: unknown gene

83. iron II transport via diffusion extracellular to periplasm (R_rxn08475)
   Fe2+ [cytosol] <=> Fe2+ [extracellular space]
   Genes: Aliivibrio_finisterrensis_MAG_01__testmultiplegenomes.RAST.CDS.366

84. GTP transport via diffusion extracellular to periplasm (R_rxn08680)
   GTP [extracellular space] => GTP [cytosol]
   Genes: unknown gene

85. hydrogen transport via diffusion extracellular to periplasm (R_rxn08691)
   Hydrogen [cytosol] <=> Hydrogen [extracellular space]
   Genes: unknown gene

86. Mercury Hg plus 2 ABC transporter periplasm (R_rxn08715)
   ATP [cytosol] + H2O [cytosol] + Mercury charged 2 [cytosol] => H+ [cytosol] + ADP [cytosol] + Phosphate [cytosol] + Mercury charged 2 [extracellular space]
   Genes: Aliivibrio_finisterrensis_MAG_01__testmultiplegenomes.RAST.CDS.13 or Aliivibrio_finisterrensis_MAG_01__testmultiplegenomes.RAST.CDS.1030

87. Mg2 plus importing ATPase (R_rxn08924), EC 3.6.3.2, 7.2.2.m
   ATP [cytosol] + H2O [cytosol] + Magnesium [extracellular space] => H+ [cytosol] + ADP [cytosol] + Phosphate [cytosol] + Magnesium [cytosol]
   Genes: unknown gene

88. Nitrate reductase Ubiquinol 8 periplasm (R_rxn09001), EC 1.7.99.4
   2 H+ [cytosol] + Nitrate [cytosol] + Ubiquinol-8 [cytosol] => H2O [cytosol] + 2 H+ [extracellular space] + Nitrite [cytosol] + Ubiquinone-8 [cytosol]
   Genes: Aliivibrio_finisterrensis_MAG_01__testmultiplegenomes.RAST.CDS.1562 and Aliivibrio_finisterrensis_MAG_01__testmultiplegenomes.RAST.CDS.1563

89. Nitrate reductase Menaquinol 8 periplasm (R_rxn09003)
   2 H+ [cytosol] + Nitrate [cytosol] + Menaquinol 8 [cytosol] => H2O [cytosol] + 2 H+ [extracellular space] + Nitrite [cytosol] + Menaquinone 8 [cytosol]
   Genes: Aliivibrio_finisterrensis_MAG_01__testmultiplegenomes.RAST.CDS.1035

90. 3 phenylpropionate transport via proton symport reversible periplasm (R_rxn09182)
   H+ [extracellular space] + Phenylpropanoate [extracellular space] <=> H+ [cytosol] + Phenylpropanoate [cytosol]
   Genes: Aliivibrio_finisterrensis_MAG_01__testmultiplegenomes.RAST.CDS.754

91. NADP transhydrogenase periplasm (R_rxn09295), EC 1.6.1.1
   2 H+ [extracellular space] + NADH [cytosol] + NADP+ [cytosol] => 2 H+ [cytosol] + NAD+ [cytosol] + NADPH [cytosol]
   Genes: Aliivibrio_finisterrensis_MAG_01__testmultiplegenomes.RAST.CDS.1153

92. TRANS RXNBWI 115637cemaizeexpGLN (R_rxn09678)
   L-Glutamine [extracellular space] + H+ [extracellular space] <=> H+ [cytosol] + L-Glutamine [cytosol]
   Genes: unknown gene

93. TRANS RXNAVI 26378cebrachyexpTTP (R_rxn09686)
   DTTP [extracellular space] => DTTP [cytosol]
   Genes: unknown gene

94. TRANS RXNBWI 115637cemaizeexpCYS (R_rxn09690)
   L-Cysteine [extracellular space] + H+ [extracellular space] <=> H+ [cytosol] + L-Cysteine [cytosol]
   Genes: unknown gene

95. Biotin uptake (R_rxn09693)
   Biotin [extracellular space] + H+ [extracellular space] <=> H+ [cytosol] + Biotin [cytosol]
   Genes: unknown gene

96. S adenosylmethionine permease SAM3 (R_rxn09696)
   S-Adenosyl-L-methionine [extracellular space] + H+ [extracellular space] <=> H+ [cytosol] + S-Adenosyl-L-methionine [cytosol]
   Genes: unknown gene

97. cytochrome oxidase bo3 ubiquinol 8 25 protons (R_rxn10113)
   2.5 H+ [cytosol] + 0.5 O2 [cytosol] + Ubiquinol-8 [cytosol] => H2O [cytosol] + 2.5 H+ [extracellular space] + Ubiquinone-8 [cytosol]
   Genes: (Aliivibrio_finisterrensis_MAG_01__testmultiplegenomes.RAST.CDS.1256 and Aliivibrio_finisterrensis_MAG_01__testmultiplegenomes.RAST.CDS.1257) or Aliivibrio_finisterrensis_MAG_01__testmultiplegenomes.RAST.CDS.132

98. NADH dehydrogenase ubiquinone 8 35 protons (R_rxn10122), EC 1.6.5.3
   4.5 H+ [cytosol] + NADH [cytosol] + Ubiquinone-8 [cytosol] => 3.5 H+ [extracellular space] + NAD+ [cytosol] + Ubiquinol-8 [cytosol]
   Genes: unknown gene

99. Octadecanoate transport via proton symport (R_rxn10161)
   H+ [extracellular space] + Octadecanoate (n-C18:0) [extracellular space] <=> H+ [cytosol] + Octadecanoate (n-C18:0) [cytosol]
   Genes: Aliivibrio_finisterrensis_MAG_01__testmultiplegenomes.RAST.CDS.1496

100. Hexadecanoate transport via proton symport (R_rxn10162)
   H+ [extracellular space] + Hexadecanoate (n-C16:0) [extracellular space] <=> H+ [cytosol] + Hexadecanoate (n-C16:0) [cytosol]
   Genes: Aliivibrio_finisterrensis_MAG_01__testmultiplegenomes.RAST.CDS.1496

101. Tetradecanoate transport via proton symport (R_rxn10163)
   H+ [extracellular space] + Tetradecanoate (n-C14:0) [extracellular space] <=> H+ [cytosol] + Tetradecanoate (n-C14:0) [cytosol]
   Genes: Aliivibrio_finisterrensis_MAG_01__testmultiplegenomes.RAST.CDS.1496

102. Lead Pb plus 2 ABC transporter (R_rxn10344)
   ATP [cytosol] + H2O [cytosol] + Pb [cytosol] => H+ [cytosol] + ADP [cytosol] + Phosphate [cytosol] + Pb [extracellular space]
   Genes: Aliivibrio_finisterrensis_MAG_01__testmultiplegenomes.RAST.CDS.13 or Aliivibrio_finisterrensis_MAG_01__testmultiplegenomes.RAST.CDS.1030

103. Methane Transport (R_rxn10471)
   Methane [extracellular space] <=> Methane [cytosol]
   Genes: unknown gene

104. Methanol diffusion (R_rxn10570)
   Methanol [extracellular space] <=> Methanol [cytosol]
   Genes: unknown gene

105. CoA transporter (R_rxn10832)
   CoA [extracellular space] => CoA [cytosol]
   Genes: unknown gene

106. phosphate ABC transporter permease protein (R_rxn11268)
   H+ [cytosol] + Diphosphate [cytosol] => H+ [extracellular space] + Diphosphate [extracellular space]
   Genes: Aliivibrio_finisterrensis_MAG_01__testmultiplegenomes.RAST.CDS.1066

107. TRANS RXNAVI 26378cebrachyexpDATP (R_rxn12647)
   DATP [extracellular space] => DATP [cytosol]
   Genes: unknown gene

108. Pyridoxal transport (R_rxn12666)
   Pyridoxal [extracellular space] <=> Pyridoxal [cytosol]
   Genes: unknown gene

109. NADP transporter (R_rxn13360)
   NADP+ [extracellular space] => NADP+ [cytosol]
   Genes: unknown gene

110. ATP phosphohydrolase disaccharide importing (R_rxn18486), EC 3.6.3.18
   ATP [cytosol] + H2O [cytosol] + N,N'-diacetylchitobiose [extracellular space] => H+ [cytosol] + ADP [cytosol] + Phosphate [cytosol] + N,N'-diacetylchitobiose [cytosol]
   Genes: Aliivibrio_finisterrensis_MAG_01__testmultiplegenomes.RAST.CDS.290 or Aliivibrio_finisterrensis_MAG_01__testmultiplegenomes.RAST.CDS.294 or Aliivibrio_finisterrensis_MAG_01__testmultiplegenomes.RAST.CDS.293 or Aliivibrio_finisterrensis_MAG_01__testmultiplegenomes.RAST.CDS.291 or Aliivibrio_finisterrensis_MAG_01__testmultiplegenomes.RAST.CDS.292

111. L lysine transport out via proton antiport reversible (R_rxn05305)
   H+ [extracellular space] + L-Lysine [cytosol] <=> H+ [cytosol] + L-Lysine [extracellular space]
   Genes: unknown gene

112. LysineCadaverine antiporter periplasm (R_rxn08187)
   H+ [extracellular space] + L-Lysine [extracellular space] + 1,5-Diaminopentane [cytosol] <=> H+ [cytosol] + 1,5-Diaminopentane [extracellular space] + L-Lysine [cytosol]
   Genes: Aliivibrio_finisterrensis_MAG_01__testmultiplegenomes.RAST.CDS.168

113. Copper transporting ATPase (R_rxn05528), EC 3.6.3.-, 3.6.3.4, 3.A.3.-.-
   ATP [cytosol] + H2O [cytosol] + Copper [cytosol] => H+ [cytosol] + ADP [cytosol] + Phosphate [cytosol] + Copper [extracellular space]
   Genes: Aliivibrio_finisterrensis_MAG_01__testmultiplegenomes.RAST.CDS.1030 or Aliivibrio_finisterrensis_MAG_01__testmultiplegenomes.RAST.CDS.13

114. Copper transport via ABC system (R_rxn10481)
   ATP [cytosol] + H2O [cytosol] + Copper [extracellular space] => H+ [cytosol] + ADP [cytosol] + Phosphate [cytosol] + Copper [cytosol]
   Genes: Aliivibrio_finisterrensis_MAG_01__testmultiplegenomes.RAST.CDS.1030 or Aliivibrio_finisterrensis_MAG_01__testmultiplegenomes.RAST.CDS.13

115. TRANS RXN 3ce (R_rxn05595), EC 2.A.37.-.-
   H+ [extracellular space] + Potassium [extracellular space] <=> H+ [cytosol] + Potassium [cytosol]
   Genes: Aliivibrio_finisterrensis_MAG_01__testmultiplegenomes.RAST.CDS.699 or (Aliivibrio_finisterrensis_MAG_01__testmultiplegenomes.RAST.CDS.698 or Aliivibrio_finisterrensis_MAG_01__testmultiplegenomes.RAST.CDS.250)

116. TRANS RXNBWI 115525cemaizeexpK plus (R_rxn05596), EC 2.A.37.-.-
   H+ [extracellular space] + Potassium [cytosol] <=> H+ [cytosol] + Potassium [extracellular space]
   Genes: Aliivibrio_finisterrensis_MAG_01__testmultiplegenomes.RAST.CDS.872

117. cytochrome c reductase ubiquinol 2 protons (R_rxn14412)
   Ubiquinol-8 [cytosol] + 2 cytcox [cytosol] => 2 H+ [extracellular space] + Ubiquinone-8 [cytosol] + 2 cytcr [cytosol]
   Genes: unknown gene

118. cytochrome c oxidase 2 protons translocated (R_rxn14416)
   6 H+ [cytosol] + 0.5 O2 [cytosol] + cytcr [cytosol] => H2O [cytosol] + 4 H+ [extracellular space] + cytcox [cytosol]
   Genes: unknown gene

119. Nitrate reductase cytochrome c type 2 protons translocated (R_rxn14427)
   3 H+ [extracellular space] + Nitrate [cytosol] + cytcr [cytosol] => H2O [cytosol] + Nitrite [cytosol] + cytcox [cytosol]
   Genes: Aliivibrio_finisterrensis_MAG_01__testmultiplegenomes.RAST.CDS.1036 or Aliivibrio_finisterrensis_MAG_01__testmultiplegenomes.RAST.CDS.1562 or Aliivibrio_finisterrensis_MAG_01__testmultiplegenomes.RAST.CDS.1563 or Aliivibrio_finisterrensis_MAG_01__testmultiplegenomes.RAST.CDS.1564 or Aliivibrio_finisterrensis_MAG_01__testmultiplegenomes.RAST.CDS.1035

Genes: Aliivibrio_finisterrensis_MAG_01__testmultiplegenomes.RAST.CDS.1555, Aliivibrio_finisterrensis_MAG_01__testmultiplegenomes.RAST.CDS.1304, Aliivibrio_finisterrensis_MAG_01__testmultiplegenomes.RAST.CDS.1303, Aliivibrio_finisterrensis_MAG_01__testmultiplegenomes.RAST.CDS.1301, Aliivibrio_finisterrensis_MAG_01__testmultiplegenomes.RAST.CDS.1302, Aliivibrio_finisterrensis_MAG_01__testmultiplegenomes.RAST.CDS.1506, Aliivibrio_finisterrensis_MAG_01__testmultiplegenomes.RAST.CDS.1505, Aliivibrio_finisterrensis_MAG_01__testmultiplegenomes.RAST.CDS.1507, Aliivibrio_finisterrensis_MAG_01__testmultiplegenomes.RAST.CDS.1504, Aliivibrio_finisterrensis_MAG_01__testmultiplegenomes.RAST.CDS.141, Aliivibrio_finisterrensis_MAG_01__testmultiplegenomes.RAST.CDS.1552, Aliivibrio_finisterrensis_MAG_01__testmultiplegenomes.RAST.CDS.1024, Aliivibrio_finisterrensis_MAG_01__testmultiplegenomes.RAST.CDS.1025, Aliivibrio_finisterrensis_MAG_01__testmultiplegenomes.RAST.CDS.1026, Aliivibrio_finisterrensis_MAG_01__testmultiplegenomes.RAST.CDS.657, Aliivibrio_finisterrensis_MAG_01__testmultiplegenomes.RAST.CDS.658, Aliivibrio_finisterrensis_MAG_01__testmultiplegenomes.RAST.CDS.660, Aliivibrio_finisterrensis_MAG_01__testmultiplegenomes.RAST.CDS.504, Aliivibrio_finisterrensis_MAG_01__testmultiplegenomes.RAST.CDS.505, Aliivibrio_finisterrensis_MAG_01__testmultiplegenomes.RAST.CDS.507, Aliivibrio_finisterrensis_MAG_01__testmultiplegenomes.RAST.CDS.506, Aliivibrio_finisterrensis_MAG_01__testmultiplegenomes.RAST.CDS.661, Aliivibrio_finisterrensis_MAG_01__testmultiplegenomes.RAST.CDS.1542, Aliivibrio_finisterrensis_MAG_01__testmultiplegenomes.RAST.CDS.503, Aliivibrio_finisterrensis_MAG_01__testmultiplegenomes.RAST.CDS.602, Aliivibrio_finisterrensis_MAG_01__testmultiplegenomes.RAST.CDS.601, Aliivibrio_finisterrensis_MAG_01__testmultiplegenomes.RAST.CDS.666, Aliivibrio_finisterrensis_MAG_01__testmultiplegenomes.RAST.CDS.665, Aliivibrio_finisterrensis_MAG_01__testmultiplegenomes.RAST.CDS.1141, Aliivibrio_finisterrensis_MAG_01__testmultiplegenomes.RAST.CDS.845, Aliivibrio_finisterrensis_MAG_01__testmultiplegenomes.RAST.CDS.41, Aliivibrio_finisterrensis_MAG_01__testmultiplegenomes.RAST.CDS.930, Aliivibrio_finisterrensis_MAG_01__testmultiplegenomes.RAST.CDS.176, Aliivibrio_finisterrensis_MAG_01__testmultiplegenomes.RAST.CDS.1579, Aliivibrio_finisterrensis_MAG_01__testmultiplegenomes.RAST.CDS.255, Aliivibrio_finisterrensis_MAG_01__testmultiplegenomes.RAST.CDS.747, Aliivibrio_finisterrensis_MAG_01__testmultiplegenomes.RAST.CDS.1288, Aliivibrio_finisterrensis_MAG_01__testmultiplegenomes.RAST.CDS.590, Aliivibrio_finisterrensis_MAG_01__testmultiplegenomes.RAST.CDS.1244, Aliivibrio_finisterrensis_MAG_01__testmultiplegenomes.RAST.CDS.221, Aliivibrio_finisterrensis_MAG_01__testmultiplegenomes.RAST.CDS.169, Aliivibrio_finisterrensis_MAG_01__testmultiplegenomes.RAST.CDS.664, Aliivibrio_finisterrensis_MAG_01__testmultiplegenomes.RAST.CDS.1556, Aliivibrio_finisterrensis_MAG_01__testmultiplegenomes.RAST.CDS.1554, Aliivibrio_finisterrensis_MAG_01__testmultiplegenomes.RAST.CDS.1587, Aliivibrio_finisterrensis_MAG_01__testmultiplegenomes.RAST.CDS.1066, Aliivibrio_finisterrensis_MAG_01__testmultiplegenomes.RAST.CDS.1439, Aliivibrio_finisterrensis_MAG_01__testmultiplegenomes.RAST.CDS.1016, Aliivibrio_finisterrensis_MAG_01__testmultiplegenomes.RAST.CDS.346, Aliivibrio_finisterrensis_MAG_01__testmultiplegenomes.RAST.CDS.1030, Aliivibrio_finisterrensis_MAG_01__testmultiplegenomes.RAST.CDS.13, Aliivibrio_finisterrensis_MAG_01__testmultiplegenomes.RAST.CDS.630, Aliivibrio_finisterrensis_MAG_01__testmultiplegenomes.RAST.CDS.631, Aliivibrio_finisterrensis_MAG_01__testmultiplegenomes.RAST.CDS.627, Aliivibrio_finisterrensis_MAG_01__testmultiplegenomes.RAST.CDS.1523, Aliivibrio_finisterrensis_MAG_01__testmultiplegenomes.RAST.CDS.1543, Aliivibrio_finisterrensis_MAG_01__testmultiplegenomes.RAST.CDS.1541, Aliivibrio_finisterrensis_MAG_01__testmultiplegenomes.RAST.CDS.1540, Aliivibrio_finisterrensis_MAG_01__testmultiplegenomes.RAST.CDS.175, Aliivibrio_finisterrensis_MAG_01__testmultiplegenomes.RAST.CDS.77, Aliivibrio_finisterrensis_MAG_01__testmultiplegenomes.RAST.CDS.699, Aliivibrio_finisterrensis_MAG_01__testmultiplegenomes.RAST.CDS.698, Aliivibrio_finisterrensis_MAG_01__testmultiplegenomes.RAST.CDS.250, Aliivibrio_finisterrensis_MAG_01__testmultiplegenomes.RAST.CDS.872, Aliivibrio_finisterrensis_MAG_01__testmultiplegenomes.RAST.CDS.73, Aliivibrio_finisterrensis_MAG_01__testmultiplegenomes.RAST.CDS.1583, Aliivibrio_finisterrensis_MAG_01__testmultiplegenomes.RAST.CDS.1559, Aliivibrio_finisterrensis_MAG_01__testmultiplegenomes.RAST.CDS.168, Aliivibrio_finisterrensis_MAG_01__testmultiplegenomes.RAST.CDS.45, Aliivibrio_finisterrensis_MAG_01__testmultiplegenomes.RAST.CDS.1544, Aliivibrio_finisterrensis_MAG_01__testmultiplegenomes.RAST.CDS.132, Aliivibrio_finisterrensis_MAG_01__testmultiplegenomes.RAST.CDS.1256, Aliivibrio_finisterrensis_MAG_01__testmultiplegenomes.RAST.CDS.1257, Aliivibrio_finisterrensis_MAG_01__testmultiplegenomes.RAST.CDS.366, Aliivibrio_finisterrensis_MAG_01__testmultiplegenomes.RAST.CDS.1562, Aliivibrio_finisterrensis_MAG_01__testmultiplegenomes.RAST.CDS.1563, Aliivibrio_finisterrensis_MAG_01__testmultiplegenomes.RAST.CDS.1035, Aliivibrio_finisterrensis_MAG_01__testmultiplegenomes.RAST.CDS.754, Aliivibrio_finisterrensis_MAG_01__testmultiplegenomes.RAST.CDS.1153, Aliivibrio_finisterrensis_MAG_01__testmultiplegenomes.RAST.CDS.1496, Aliivibrio_finisterrensis_MAG_01__testmultiplegenomes.RAST.CDS.1036, Aliivibrio_finisterrensis_MAG_01__testmultiplegenomes.RAST.CDS.1564, Aliivibrio_finisterrensis_MAG_01__testmultiplegenomes.RAST.CDS.290, Aliivibrio_finisterrensis_MAG_01__testmultiplegenomes.RAST.CDS.294, Aliivibrio_finisterrensis_MAG_01__testmultiplegenomes.RAST.CDS.293, Aliivibrio_finisterrensis_MAG_01__testmultiplegenomes.RAST.CDS.291, Aliivibrio_finisterrensis_MAG_01__testmultiplegenomes.RAST.CDS.292